A KEGG organism pathway
Organism: Rhodococcus jostii (Prokaryotes > Bacteria > Actinomycetota > Rhodococcus)
The steps and any description are KEGG's general ones. This genome's genes are matched to them by orthology.

## Reaction sequence 1
1. Sulfate <=> Adenylyl sulfate. ATP + Sulfate <=> Diphosphate + Adenylyl sulfate (R00529, EC 2.7.7.4). Catalysed by bifunctional enzyme CysN/CysC: cysNC1 (RHA1_ro01267), cysNC2 (RHA1_ro01518); sulfate adenylyltransferase subunit 1: RHA1_ro01254; sulfate adenylyltransferase subunit 2: cysD (RHA1_ro01519), RHA1_ro01253, RHA1_ro01266.
2. Adenylyl sulfate => 3'-Phosphoadenylyl sulfate. ATP + Adenylyl sulfate <=> ADP + 3'-Phosphoadenylyl sulfate (R00509, EC 2.7.1.25). Catalysed by bifunctional enzyme CysN/CysC: cysNC1, cysNC2.
3. 3'-Phosphoadenylyl sulfate => Sulfite. Thioredoxin + 3'-Phosphoadenylyl sulfate <=> Thioredoxin disulfide + Sulfite + Adenosine 3',5'-bisphosphate (R02021, EC 1.8.4.8). Catalysed by phosphoadenosine phosphosulfate reductase: RHA1_ro11012, RHA1_ro10068, cysH (RHA1_ro01252).
4. Sulfite <=> Hydrogen sulfide. Hydrogen sulfide + 3 NADP+ + 3 H2O <=> Sulfite + 3 NADPH + 3 H+ (R00858, EC 1.8.1.2). Catalysed by sulfite reductase (NADPH) flavoprotein alpha-component: cysJ (RHA1_ro01797), RHA1_ro03640. Alternatively: Hydrogen sulfide + 6 Oxidized ferredoxin + 3 H2O <=> Sulfite + 6 Reduced ferredoxin + 6 H+ (R00859, EC 1.8.7.1). Catalysed by sulfite reductase (ferredoxin): RHA1_ro01251, nirA (RHA1_ro00330).

## Reaction sequence 2
1. L-Serine => O-Acetyl-L-serine. L-Serine + Acetyl-CoA <=> O-Acetyl-L-serine + CoA (R00586, EC 2.3.1.30). Catalysed by serine O-acetyltransferase: RHA1_ro05440.
2. O-Acetyl-L-serine + Hydrogen sulfide => L-Cysteine. O-Acetyl-L-serine + Hydrogen sulfide <=> L-Cysteine + Acetate (R00897, EC 2.5.1.47). Catalysed by cysteine synthase: RHA1_ro02027, RHA1_ro10436.

## Further reactions
3'-Phosphoadenylyl sulfate => Adenylyl sulfate. 3'-Phosphoadenylyl sulfate + H2O <=> Adenylyl sulfate + Orthophosphate (R00508, EC 3.1.3.7). Catalysed by 3'(2'), 5'-bisphosphate nucleotidase: RHA1_ro01517; bifunctional oligoribonuclease and PAP phosphatase NrnA: RHA1_ro06647.
O-Succinyl-L-homoserine + Hydrogen sulfide => Succinate + L-Homocysteine. O-Succinyl-L-homoserine + Hydrogen sulfide <=> L-Homocysteine + Succinate (R01288, EC 2.5.1.48, 2.5.1.-). Catalysed by cystathionine gamma-synthase: metB (RHA1_ro05845); O-succinylhomoserine sulfhydrylase: RHA1_ro02237.
Hydrogen sulfide => Polysulfide. n Hydrogen sulfide + n Quinone <=> Polysulfide + n Hydroquinone (R10152, EC 1.8.5.4). Catalysed by sulfide:quinone oxidoreductase: RHA1_ro08938, RHA1_ro08911.
Methanethiol => Dimethyl sulfide. S-Adenosyl-L-methionine + Methanethiol <=> S-Adenosyl-L-homocysteine + Dimethyl sulfide (R11546, EC 2.1.1.334). Catalysed by methanethiol S-methyltransferase: RHA1_ro01652.
Thiosulfate => Sulfite. Thiosulfate + Cyanide ion <=> Sulfite + Thiocyanate (R01931, EC 2.8.1.1). Catalysed by thiosulfate/3-mercaptopyruvate sulfurtransferase: RHA1_ro00329, RHA1_ro04856, RHA1_ro05373, RHA1_ro06285.
L-Homoserine => O-Succinyl-L-homoserine. Succinyl-CoA + L-Homoserine <=> CoA + O-Succinyl-L-homoserine (R01777, EC 2.3.1.46). Catalysed by homoserine O-acetyltransferase/O-succinyltransferase: metX1 (RHA1_ro06236), metX2 (RHA1_ro10186), RHA1_ro08186.
Taurine => Sulfite. Taurine + 2-Oxoglutarate + Oxygen <=> Sulfite + Aminoacetaldehyde + Succinate + CO2 (R05320, EC 1.14.11.17). Catalysed by taurine dioxygenase: tauD (RHA1_ro02477).
Alkanesulfonate => Sulfite. Alkanesulfonate + Reduced FMN + Oxygen <=> Aldehyde + FMN + Sulfite + H2O (R07210, EC 1.14.14.5). Catalysed by FMN reductase: RHA1_ro01755; alkanesulfonate monooxygenase: RHA1_ro02416, RHA1_ro00592, ssuD1 (RHA1_ro07050), ssuD2 (RHA1_ro07051).
Dimethyl sulfone => Methanesulfonic acid. Dimethyl sulfone + 2 Reduced FMN + 2 Oxygen <=> Methanesulfonic acid + Formaldehyde + 2 FMN + 2 H2O (R10203, EC 1.14.14.35). Catalysed by dimethylsulfone monooxygenase: RHA1_ro01768, RHA1_ro02420.
Methanesulfonic acid => Sulfite. Methanesulfonic acid + Reduced FMN + Oxygen <=> FMN + Sulfite + H2O + Formaldehyde (R10206, EC 1.14.14.34, 1.14.14.5). Catalysed by FMN reductase: RHA1_ro01755; alkanesulfonate monooxygenase: RHA1_ro02416, RHA1_ro00592, ssuD1, ssuD2.

## Other genes on the map
RHA1_ro01273: ABC sulfate/thiosulfate porter, substrate binding component [K23163]
RHA1_ro01272: ABC sulfate/thiosulfate porter, permease component [K02046]
cysW (RHA1_ro01271): ABC sulfate/thiosulfate porter, permease component [K02047]
cysA (RHA1_ro01270): ABC sulfate/thiosulfate porter, ATP-binding component [K02045; EC 7.3.2.3]
RHA1_ro00271: ABC transporter, subtrate-binding component [K15553]
RHA1_ro07053: probable ABC superfamily, substrate-binding component [K15553]
RHA1_ro07046: ABC transporter, substrate-binding component [K15553]
RHA1_ro04954: probable ABC transporter, substrate-binding domain [K15553]
RHA1_ro06848: ABC transporter, substrate-binding component [K15553]
RHA1_ro00273: ABC transporter, permease component [K15554]
RHA1_ro07047: ABC taurine uptake transporter, permease protein [K15554]
RHA1_ro04955: ABC transporter, permease component [K15554]
RHA1_ro06849: ABC transporter, permease protein [K15554]
RHA1_ro00272: ABC transporter, ATP-binding component [K15555; EC 7.6.2.14]
RHA1_ro07048: ABC transporter, ATP-binding component [K15555; EC 7.6.2.14]
RHA1_ro04956: ABC transporter, ATP-binding component [K15555; EC 7.6.2.14]
RHA1_ro06850: ABC transporter, ATP-binding protein [K15555; EC 7.6.2.14]

This pathway is Sulfur metabolism - Rhodococcus jostii.
KEGG pathway rha00920
Class: Metabolism > Energy metabolism

## Modules complete in this genome
Cysteine biosynthesis, serine => cysteine (M00021)
Assimilatory sulfate reduction, sulfate => H2S (M00176)
